Protein ubiquitination in Eutrema salsugineum

Class: Protein modification. Proteins placed by automatic annotation (unreviewed entries).

Member: peptidylprolyl isomerase (EC 5.2.1.8). Genes: EUTSA_v10003864mg (V4KMS7)
  [protein]-peptidylproline (omega=180) = [protein]-peptidylproline (omega=0) [RHEA:16237]
Other members. Genes: EUTSA_v10019588mg (V4JR02), EUTSA_v10018269mg (V4JS67), EUTSA_v10018351mg (V4JU15), EUTSA_v10011172mg (V4JWP0), EUTSA_v10011772mg (V4JYJ2), EUTSA_v10012018mg (V4JYJ7), EUTSA_v10011764mg (V4JYK0), EUTSA_v10012168mg (V4JYK8), EUTSA_v10012355mg (V4JYN9), EUTSA_v10012032mg (V4JYP2), EUTSA_v10011969mg (V4JZ71), EUTSA_v10003926mg (V4K1A1), EUTSA_v10003813mg (V4K4D4), EUTSA_v10018134mg (V4K914), EUTSA_v10023365mg (V4KCR1), EUTSA_v10023392mg (V4KD11), EUTSA_v10018859mg (V4KDU0), EUTSA_v10018806mg (V4KEM5), EUTSA_v10007799mg (V4KF14), EUTSA_v10011171mg (V4KFC8), EUTSA_v10007366mg (V4KFE0), EUTSA_v10007049mg (V4KFU0), EUTSA_v10008149mg (V4KFV4), EUTSA_v10007636mg (V4KG87), EUTSA_v10011758mg (V4KHC7), EUTSA_v10012026mg (V4KHH3), EUTSA_v10024159mg (V4KI84), EUTSA_v10012353mg (V4KIY3), EUTSA_v10011642mg (V4KJ16), EUTSA_v10003858mg (V4KJ56), EUTSA_v10004392mg (V4KJ67), EUTSA_v10011229mg (V4KJ71), EUTSA_v10028410mg (V4KJ98), EUTSA_v10003938mg (V4KJG0), EUTSA_v10004299mg (V4KJL6), EUTSA_v10011482mg (V4KJR7), EUTSA_v10004757mg (V4KJR9), EUTSA_v10029325mg (V4KJX6), EUTSA_v10029309mg (V4KKG6), EUTSA_v10011386mg (V4KKJ9), EUTSA_v10005349mg (V4KKP1), EUTSA_v10012272mg (V4KL24), EUTSA_v10012186mg (V4KL28), EUTSA_v10028837mg (V4KLH1), EUTSA_v10001745mg (V4KMH2), EUTSA_v10003788mg (V4KMH9), EUTSA_v10018154mg (V4KMM9), EUTSA_v10003745mg (V4KMP8), EUTSA_v10001385mg (V4KMY6), EUTSA_v10000839mg (V4KPU6), EUTSA_v10007022mg (V4KQM2), EUTSA_v10005453mg (V4KRQ5), EUTSA_v10012011mg (V4KRR9), EUTSA_v10003883mg (V4KS50), EUTSA_v10012113mg (V4KTE1), EUTSA_v10011957mg (V4KTE5), EUTSA_v10012773mg (V4KTG6), EUTSA_v10012422mg (V4KTL8), EUTSA_v10012008mg (V4KTZ1), EUTSA_v10008964mg (V4KTZ6), EUTSA_v10015712mg (V4KUW6), EUTSA_v10003889mg (V4KV42), EUTSA_v10003671mg (V4KVB2), EUTSA_v10006874mg (V4KVM4), EUTSA_v10006862mg (V4KVT1), EUTSA_v10013671mg (V4KVW0), EUTSA_v10004447mg (V4KW38), EUTSA_v10013333mg (V4KWG1), EUTSA_v10003692mg (V4KWN7), EUTSA_v10008190mg (V4KX44), EUTSA_v10006866mg (V4KXC4), EUTSA_v10013003mg (V4KXD3), EUTSA_v10008430mg (V4KXV3), EUTSA_v10014237mg (V4KY65), EUTSA_v10009394mg (V4KY99), EUTSA_v10014855mg (V4KYL5), EUTSA_v10003078mg (V4L1D7), EUTSA_v10006174mg (V4L2E3), EUTSA_v10006788mg (V4L2K4), EUTSA_v10008431mg (V4L3D4), EUTSA_v10028629mg (V4L3Q4), EUTSA_v10010139mg (V4L3W2), EUTSA_v10002462mg (V4L3Z9), EUTSA_v10007104mg (V4L424), EUTSA_v10028868mg (V4L455), EUTSA_v10002430mg (V4L4V7), EUTSA_v100103161mg (V4L534), EUTSA_v10010286mg (V4L544), EUTSA_v10002519mg (V4L564), EUTSA_v10002437mg (V4L5H0), EUTSA_v10010130mg (V4L5M6), EUTSA_v10001730mg (V4L607), EUTSA_v10001306mg (V4L661), EUTSA_v10029419mg (V4L720), EUTSA_v10028650mg (V4L7Q0), EUTSA_v10029255mg (V4L7Y9), EUTSA_v10000084mg (V4L874), EUTSA_v10029206mg (V4L8B5), EUTSA_v10007273mg (V4L978), EUTSA_v10028253mg (V4L9S1), EUTSA_v10001310mg (V4LA06), EUTSA_v10028143mg (V4LA09), EUTSA_v10001775mg (V4LA22), EUTSA_v10027864mg (V4LA24), EUTSA_v10028216mg (V4LA72), EUTSA_v10015682mg (V4LBT5), EUTSA_v10021951mg (V4LC83), EUTSA_v10002469mg (V4LCI6), EUTSA_v10012411mg (V4LCN7), EUTSA_v10002840mg (V4LCP8), EUTSA_v10021205mg (V4LCT8), EUTSA_v10012542mg (V4LCW7), EUTSA_v10022329mg (V4LDP4), EUTSA_v10015380mg (V4LDP5), EUTSA_v10012525mg (V4LDW3), EUTSA_v10029229mg (V4LEH8), EUTSA_v10015828mg (V4LEJ8), EUTSA_v10015906mg (V4LEZ7), EUTSA_v10012895mg (V4LF08), EUTSA_v10015450mg (V4LFW3), EUTSA_v10012732mg (V4LG55), EUTSA_v10022279mg (V4LGU6), EUTSA_v10013699mg (V4LHK4), EUTSA_v10012813mg (V4LHN6), EUTSA_v10001956mg (V4LIF9), EUTSA_v10000824mg (V4LIL0), EUTSA_v10015122mg (V4LJ30), EUTSA_v10006100mg (V4LJH0), EUTSA_v10005840mg (V4LJJ6), EUTSA_v10006400mg (V4LJL6), EUTSA_v10000966mg (V4LJP1), EUTSA_v10023183mg (V4LJT4), EUTSA_v10013087mg (V4LK95), EUTSA_v10022633mg (V4LKS4), EUTSA_v10013906mg (V4LKT6), EUTSA_v10014518mg (V4LKY9), EUTSA_v10006392mg (V4LLA3), EUTSA_v10016364mg (V4LLD1), EUTSA_v10012716mg (V4LLV2), EUTSA_v10013280mg (V4LLY2), EUTSA_v10010199mg (V4LML0), EUTSA_v10016510mg (V4LMY5), EUTSA_v10006063mg (V4LN77), EUTSA_v10013409mg (V4LNB4), EUTSA_v10006377mg (V4LNQ2), EUTSA_v10006390mg (V4LNS4), EUTSA_v10010248mg (V4LP35), EUTSA_v10005986mg (V4LP51), EUTSA_v10017177mg (V4LP95), EUTSA_v10015963mg (V4LPI3), EUTSA_v10010463mg (V4LPK8), EUTSA_v10016193mg (V4LPM6), EUTSA_v10016996mg (V4LPU1), EUTSA_v10017771mg (V4LQ74), EUTSA_v10017762mg (V4LQ90), EUTSA_v10017253mg (V4LQ93), EUTSA_v10016770mg (V4LQB4), EUTSA_v10000147mg (V4LQZ1), EUTSA_v10000313mg (V4LR70), EUTSA_v10012604mg (V4LRQ1), EUTSA_v10012416mg (V4LRR3), EUTSA_v10000562mg (V4LS36), EUTSA_v10025767mg (V4LT52), EUTSA_v10025162mg (V4LT80), EUTSA_v10027705mg (V4LT82), EUTSA_v10010186mg (V4LTA8), EUTSA_v10010295mg (V4LTG1), EUTSA_v10028190mg (V4LTW3), EUTSA_v10028229mg (V4LTX2), EUTSA_v10016014mg (V4LTX3), EUTSA_v10027852mg (V4LTX7), EUTSA_v10026313mg (V4LUV9), EUTSA_v10025710mg (V4LUZ9), EUTSA_v10020575mg (V4LV15), EUTSA_v10000165mg (V4LV54), EUTSA_v10022300mg (V4LVN2), EUTSA_v10006444mg (V4LW12), EUTSA_v10021473mg (V4LW33), EUTSA_v10025096mg (V4LWP3), EUTSA_v10022354mg (V4LX19), EUTSA_v10024752mg (V4LXI7), EUTSA_v10021980mg (V4LXK2), EUTSA_v10027819mg (V4LXM0), EUTSA_v10022203mg (V4LYI5), EUTSA_v10025860mg (V4LYT6), EUTSA_v10024402mg (V4LYW8), EUTSA_v10020850mg (V4LZY1), EUTSA_v10010291mg (V4M053), EUTSA_v10010374mg (V4M060), EUTSA_v10020746mg (V4M0U8), EUTSA_v10020370mg (V4M2V4), EUTSA_v10020790mg (V4M330), EUTSA_v10000449mg (V4M351), EUTSA_v10022996mg (V4M3X7), EUTSA_v10028270mg (V4M4Q6), EUTSA_v10027865mg (V4M4R6), EUTSA_v10016728mg (V4M5U2), EUTSA_v10016264mg (V4M5U8), EUTSA_v10016456mg (V4M649), EUTSA_v10022572mg (V4M6B6), EUTSA_v10020411mg (V4M6E2), EUTSA_v10022190mg (V4M6J6), EUTSA_v10020785mg (V4M6T7), EUTSA_v10021941mg (V4M875), EUTSA_v10019260mg (V4M8T4), EUTSA_v10017692mg (V4M8U1), EUTSA_v10020668mg (V4M8Y3), EUTSA_v10018579mg (V4M9X2), EUTSA_v10024767mg (V4MAB4), EUTSA_v10017613mg (V4MAR3), EUTSA_v10017885mg (V4MAV1), EUTSA_v10018123mg (V4MAX9), EUTSA_v10022312mg (V4MBB9), EUTSA_v10018284mg (V4MBC7), EUTSA_v10019709mg (V4MBF1), EUTSA_v10018597mg (V4MBR6), EUTSA_v10018712mg (V4MBW8), EUTSA_v10018780mg (V4MBX1), EUTSA_v10017873mg (V4MC54), EUTSA_v10016984mg (V4MCK8), EUTSA_v10025450mg (V4MDL9), EUTSA_v10026108mg (V4MDM4), EUTSA_v10024500mg (V4MDY8), EUTSA_v10023320mg (V4MDZ5), EUTSA_v10022583mg (V4ME91), EUTSA_v10024888mg (V4MFW3), EUTSA_v10011515mg (V4MGT1), EUTSA_v10012363mg (V4MH51), EUTSA_v10024746mg (V4MHA7), EUTSA_v10011973mg (V4MHM1), EUTSA_v10012296mg (V4MHN4), EUTSA_v10012373mg (V4MI40), EUTSA_v10003710mg (V4MJ95), EUTSA_v10017774mg (V4MJ98), EUTSA_v10017689mg (V4MJG1), EUTSA_v10026467mg (V4MJV1), EUTSA_v10024727mg (V4MLR1), EUTSA_v10024768mg (V4MMI6), EUTSA_v10005053mg (V4MNB2), EUTSA_v10024396mg (V4MP56), EUTSA_v10007010mg (V4MQ70), EUTSA_v10006853mg (V4MQG3), EUTSA_v10007902mg (V4MWP1), EUTSA_v10003115mg (V4MY61), EUTSA_v10028626mg (V4MYS9), EUTSA_v10028914mg (V4MZI4), EUTSA_v10001049mg (V4N3P0), EUTSA_v10015812mg (V4N643), EUTSA_v10006115mg (V4NDY3), EUTSA_v10005948mg (V4NE63), EUTSA_v10003163mg (V4NFE8), EUTSA_v10010389mg (V4NGI2), EUTSA_v10010100mg (V4NGP6), EUTSA_v10000047mg (V4NIY7), EUTSA_v10027773mg (V4NKB7), EUTSA_v10027866mg (V4NLI5), EUTSA_v10022171mg (V4NPT8), EUTSA_v10020689mg (V4NRB5), EUTSA_v10021313mg (V4NRL0), EUTSA_v10020747mg (V4NS79), EUTSA_v10023006mg (V4NW78), EUTSA_v10016166mg (V4NXB5), EUTSA_v10017564mg (V4NY43), EUTSA_v10016730mg (V4NZ25), EUTSA_v10017721mg (V4NZ29), EUTSA_v10017538mg (V4P0E6), EUTSA_v10017737mg (V4P0H0), EUTSA_v10017581mg (V4P0H4), EUTSA_v10016568mg (V4P0Q4), EUTSA_v10024189mg (V4P3S7), EUTSA_v10025176mg (V4P4J6), EUTSA_v10024745mg (V4P5B6), EUTSA_v10025498mg (V4P6Q1), EUTSA_v10025810mg (V4P7Q7)
